Organism: Panurus biarmicus. Proteins placed by automatic annotation (unreviewed entries).

Member: medium-chain acyl-CoA dehydrogenase (EC 1.3.8.7). Genes: Acadm (PANBIA_R07435, A0A7K6MHW8)
  hexanoyl-CoA + oxidized [electron-transfer flavoprotein] + H(+) = (2E)-hexenoyl-CoA + reduced [electron-transfer flavoprotein] [RHEA:43464]
  tetradecanoyl-CoA + oxidized [electron-transfer flavoprotein] + H(+) = (2E)-tetradecenoyl-CoA + reduced [electron-transfer flavoprotein] [RHEA:47316]
  oxidized [electron-transfer flavoprotein] + hexadecanoyl-CoA + H(+) = (2E)-hexadecenoyl-CoA + reduced [electron-transfer flavoprotein] [RHEA:43448]
  dodecanoyl-CoA + oxidized [electron-transfer flavoprotein] + H(+) = (2E)-dodecenoyl-CoA + reduced [electron-transfer flavoprotein] [RHEA:47296]
  a medium-chain 2,3-saturated fatty acyl-CoA + oxidized [electron-transfer flavoprotein] + H(+) = a medium-chain (2E)-enoyl-CoA + reduced [electron-transfer flavoprotein] [RHEA:14477]
  pentanoyl-CoA + oxidized [electron-transfer flavoprotein] + H(+) = (2E)-pentenoyl-CoA + reduced [electron-transfer flavoprotein] [RHEA:43456]
  decanoyl-CoA + oxidized [electron-transfer flavoprotein] + H(+) = (2E)-decenoyl-CoA + reduced [electron-transfer flavoprotein] [RHEA:48176]
  octanoyl-CoA + oxidized [electron-transfer flavoprotein] + H(+) = (2E)-octenoyl-CoA + reduced [electron-transfer flavoprotein] [RHEA:48180]
Member: long-chain-acyl-CoA dehydrogenase (EC 1.3.8.8). Genes: Acadl (PANBIA_R02541, A0A7K6MU47)
  hexanoyl-CoA + oxidized [electron-transfer flavoprotein] + H(+) = (2E)-hexenoyl-CoA + reduced [electron-transfer flavoprotein] [RHEA:43464]
  tetradecanoyl-CoA + oxidized [electron-transfer flavoprotein] + H(+) = (2E)-tetradecenoyl-CoA + reduced [electron-transfer flavoprotein] [RHEA:47316]
  oxidized [electron-transfer flavoprotein] + hexadecanoyl-CoA + H(+) = (2E)-hexadecenoyl-CoA + reduced [electron-transfer flavoprotein] [RHEA:43448]
  dodecanoyl-CoA + oxidized [electron-transfer flavoprotein] + H(+) = (2E)-dodecenoyl-CoA + reduced [electron-transfer flavoprotein] [RHEA:47296]
  decanoyl-CoA + oxidized [electron-transfer flavoprotein] + H(+) = (2E)-decenoyl-CoA + reduced [electron-transfer flavoprotein] [RHEA:48176]
  octanoyl-CoA + oxidized [electron-transfer flavoprotein] + H(+) = (2E)-octenoyl-CoA + reduced [electron-transfer flavoprotein] [RHEA:48180]
  oxidized [electron-transfer flavoprotein] + (9Z)-octadecenoyl-CoA + H(+) = (2E,9Z)-octadecadienoyl-CoA + reduced [electron-transfer flavoprotein] [RHEA:47300]
  a long-chain 2,3-saturated fatty acyl-CoA + oxidized [electron-transfer flavoprotein] + H(+) = a long-chain (2E)-enoyl-CoA + reduced [electron-transfer flavoprotein] [RHEA:17721]
  octadecanoyl-CoA + oxidized [electron-transfer flavoprotein] + H(+) = (2E)-octadecenoyl-CoA + reduced [electron-transfer flavoprotein] [RHEA:47240]
  eicosanoyl-CoA + oxidized [electron-transfer flavoprotein] + H(+) = (2E)-eicosenoyl-CoA + reduced [electron-transfer flavoprotein] [RHEA:47236]
  docosanoyl-CoA + oxidized [electron-transfer flavoprotein] + H(+) = (2E)-docosenoyl-CoA + reduced [electron-transfer flavoprotein] [RHEA:47228]
  (5Z)-tetradecenoyl-CoA + oxidized [electron-transfer flavoprotein] + H(+) = (2E,5Z)-tetradecadienoyl-CoA + reduced [electron-transfer flavoprotein] [RHEA:47448]
  tetracosanoyl-CoA + oxidized [electron-transfer flavoprotein] + H(+) = (2E)-tetracosenoyl-CoA + reduced [electron-transfer flavoprotein] [RHEA:47232]

Pathway: mitochondrial fatty acid beta-oxidation (lipid metabolism) in Panurus biarmicus.
